A KEGG organism pathway
Organism: Geospiza fortis (medium ground-finch) (Eukaryotes > Animals > Birds > Passeriformes)
Genes are placed on KEGG's reference pathway by orthology. The organism may not use every step.

[Reaction sequence 1]
1. Acetyl-[acyl-carrier protein] + Malonyl-[acyl-carrier protein] => Acetoacetyl-[acp]. Acetyl-[acyl-carrier protein] + Malonyl-[acyl-carrier protein] <=> Acetoacetyl-[acp] + CO2 + Acyl-carrier protein (R04355, EC 2.3.1.179, 2.3.1.85). Catalysed by fatty acid synthase, animal type: FASN (102043163); 3-oxoacyl-[acyl-carrier-protein] synthase II: OXSM (102037550).
2. Acetoacetyl-[acp] <=> (3R)-3-Hydroxybutanoyl-[acyl-carrier protein]. (3R)-3-Hydroxybutanoyl-[acyl-carrier protein] + NADP+ <=> Acetoacetyl-[acp] + NADPH + H+ (R04533, EC 2.3.1.85, 1.1.1.-). Catalysed by fatty acid synthase, animal type: FASN; carbonyl reductase 4 / 3-oxoacyl-[acyl-carrier protein] reductase beta subunit: CBR4 (102039682).
3. (3R)-3-Hydroxybutanoyl-[acyl-carrier protein] <=> But-2-enoyl-[acyl-carrier protein]. (3R)-3-Hydroxybutanoyl-[acyl-carrier protein] <=> But-2-enoyl-[acyl-carrier protein] + H2O (R04428, EC 2.3.1.85). Catalysed by fatty acid synthase, animal type: FASN.
4. But-2-enoyl-[acyl-carrier protein] <=> Butyryl-[acp]. Butyryl-[acp] + NADP+ <=> But-2-enoyl-[acyl-carrier protein] + NADPH + H+ (R04430, EC 2.3.1.85, 1.3.1.-). Catalysed by fatty acid synthase, animal type: FASN; mitochondrial enoyl-[acyl-carrier protein] reductase / trans-2-enoyl-CoA reductase: MECR (102036101).
5. Butyryl-[acp] + Malonyl-[acyl-carrier protein] => 3-Oxohexanoyl-[acp]. Butyryl-[acp] + Malonyl-[acyl-carrier protein] <=> 3-Oxohexanoyl-[acp] + CO2 + Acyl-carrier protein (R04952, EC 2.3.1.179, 2.3.1.85). Catalysed by fatty acid synthase, animal type: FASN; 3-oxoacyl-[acyl-carrier-protein] synthase II: OXSM.
6. 3-Oxohexanoyl-[acp] <=> (3R)-3-Hydroxyhexanoyl-[acyl-carrier protein]. (3R)-3-Hydroxyhexanoyl-[acyl-carrier protein] + NADP+ <=> 3-Oxohexanoyl-[acp] + NADPH + H+ (R04953, EC 2.3.1.85, 1.1.1.-). Catalysed by fatty acid synthase, animal type: FASN; carbonyl reductase 4 / 3-oxoacyl-[acyl-carrier protein] reductase beta subunit: CBR4.
7. (3R)-3-Hydroxyhexanoyl-[acyl-carrier protein] <=> trans-Hex-2-enoyl-[acp]. (3R)-3-Hydroxyhexanoyl-[acyl-carrier protein] <=> trans-Hex-2-enoyl-[acp] + H2O (R04954, EC 2.3.1.85). Catalysed by fatty acid synthase, animal type: FASN.
8. trans-Hex-2-enoyl-[acp] <=> Hexanoyl-[acp]. Hexanoyl-[acp] + NADP+ <=> trans-Hex-2-enoyl-[acp] + NADPH + H+ (R04956, EC 2.3.1.85, 1.3.1.-). Catalysed by fatty acid synthase, animal type: FASN; mitochondrial enoyl-[acyl-carrier protein] reductase / trans-2-enoyl-CoA reductase: MECR.
9. Hexanoyl-[acp] + Malonyl-[acyl-carrier protein] => 3-Oxooctanoyl-[acp]. Hexanoyl-[acp] + Malonyl-[acyl-carrier protein] <=> 3-Oxooctanoyl-[acp] + CO2 + Acyl-carrier protein (R04957, EC 2.3.1.179, 2.3.1.85). Catalysed by fatty acid synthase, animal type: FASN; 3-oxoacyl-[acyl-carrier-protein] synthase II: OXSM.
10. 3-Oxooctanoyl-[acp] <=> (3R)-3-Hydroxyoctanoyl-[acyl-carrier protein]. (3R)-3-Hydroxyoctanoyl-[acyl-carrier protein] + NADP+ <=> 3-Oxooctanoyl-[acp] + NADPH + H+ (R04536, EC 2.3.1.85, 1.1.1.-). Catalysed by fatty acid synthase, animal type: FASN; carbonyl reductase 4 / 3-oxoacyl-[acyl-carrier protein] reductase beta subunit: CBR4.
11. (3R)-3-Hydroxyoctanoyl-[acyl-carrier protein] <=> trans-Oct-2-enoyl-[acp]. (3R)-3-Hydroxyoctanoyl-[acyl-carrier protein] <=> trans-Oct-2-enoyl-[acp] + H2O (R04537, EC 2.3.1.85). Catalysed by fatty acid synthase, animal type: FASN.
12. trans-Oct-2-enoyl-[acp] <=> Octanoyl-[acp]. Octanoyl-[acp] + NADP+ <=> trans-Oct-2-enoyl-[acp] + NADPH + H+ (R04959, EC 2.3.1.85, 1.3.1.-). Catalysed by fatty acid synthase, animal type: FASN; mitochondrial enoyl-[acyl-carrier protein] reductase / trans-2-enoyl-CoA reductase: MECR.
13. Octanoyl-[acp] + Malonyl-[acyl-carrier protein] => 3-Oxodecanoyl-[acp]. Octanoyl-[acp] + Malonyl-[acyl-carrier protein] <=> 3-Oxodecanoyl-[acp] + CO2 + Acyl-carrier protein (R04960, EC 2.3.1.179, 2.3.1.85). Catalysed by fatty acid synthase, animal type: FASN; 3-oxoacyl-[acyl-carrier-protein] synthase II: OXSM.
14. 3-Oxodecanoyl-[acp] <=> (3R)-3-Hydroxydecanoyl-[acyl-carrier protein]. (3R)-3-Hydroxydecanoyl-[acyl-carrier protein] + NADP+ <=> 3-Oxodecanoyl-[acp] + NADPH (R04534, EC 2.3.1.85, 1.1.1.-). Catalysed by fatty acid synthase, animal type: FASN; carbonyl reductase 4 / 3-oxoacyl-[acyl-carrier protein] reductase beta subunit: CBR4.
15. (3R)-3-Hydroxydecanoyl-[acyl-carrier protein] <=> trans-Dec-2-enoyl-[acp]. (3R)-3-Hydroxydecanoyl-[acyl-carrier protein] <=> trans-Dec-2-enoyl-[acp] + H2O (R04535, EC 2.3.1.85). Catalysed by fatty acid synthase, animal type: FASN.
16. trans-Dec-2-enoyl-[acp] <=> Decanoyl-[acp]. Decanoyl-[acp] + NADP+ <=> trans-Dec-2-enoyl-[acp] + NADPH + H+ (R04962, EC 2.3.1.85, 1.3.1.-). Catalysed by fatty acid synthase, animal type: FASN; mitochondrial enoyl-[acyl-carrier protein] reductase / trans-2-enoyl-CoA reductase: MECR.
17. Decanoyl-[acp] + Malonyl-[acyl-carrier protein] => 3-Oxododecanoyl-[acp]. Decanoyl-[acp] + Malonyl-[acyl-carrier protein] <=> 3-Oxododecanoyl-[acp] + CO2 + Acyl-carrier protein (R04963, EC 2.3.1.179, 2.3.1.85). Catalysed by fatty acid synthase, animal type: FASN; 3-oxoacyl-[acyl-carrier-protein] synthase II: OXSM.
18. 3-Oxododecanoyl-[acp] <=> (3R)-3-Hydroxydodecanoyl-[acyl-carrier protein]. (3R)-3-Hydroxydodecanoyl-[acyl-carrier protein] + NADP+ <=> 3-Oxododecanoyl-[acp] + NADPH + H+ (R04964, EC 2.3.1.85, 1.1.1.-). Catalysed by fatty acid synthase, animal type: FASN; carbonyl reductase 4 / 3-oxoacyl-[acyl-carrier protein] reductase beta subunit: CBR4.
19. (3R)-3-Hydroxydodecanoyl-[acyl-carrier protein] <=> trans-Dodec-2-enoyl-[acp]. (3R)-3-Hydroxydodecanoyl-[acyl-carrier protein] <=> trans-Dodec-2-enoyl-[acp] + H2O (R04965, EC 2.3.1.85). Catalysed by fatty acid synthase, animal type: FASN.
20. trans-Dodec-2-enoyl-[acp] <=> Dodecanoyl-[acyl-carrier protein]. Dodecanoyl-[acyl-carrier protein] + NADP+ <=> trans-Dodec-2-enoyl-[acp] + NADPH + H+ (R04725, EC 2.3.1.85, 1.3.1.-). Catalysed by fatty acid synthase, animal type: FASN; mitochondrial enoyl-[acyl-carrier protein] reductase / trans-2-enoyl-CoA reductase: MECR.
21. Dodecanoyl-[acyl-carrier protein] + Malonyl-[acyl-carrier protein] => 3-Oxotetradecanoyl-[acp]. Dodecanoyl-[acyl-carrier protein] + Malonyl-[acyl-carrier protein] <=> 3-Oxotetradecanoyl-[acp] + CO2 + Acyl-carrier protein (R04726, EC 2.3.1.179, 2.3.1.85). Catalysed by fatty acid synthase, animal type: FASN; 3-oxoacyl-[acyl-carrier-protein] synthase II: OXSM.
22. 3-Oxotetradecanoyl-[acp] <=> (3R)-3-Hydroxytetradecanoyl-[acyl-carrier protein]. (3R)-3-Hydroxytetradecanoyl-[acyl-carrier protein] + NADP+ <=> 3-Oxotetradecanoyl-[acp] + NADPH + H+ (R04566, EC 2.3.1.85, 1.1.1.-). Catalysed by fatty acid synthase, animal type: FASN; carbonyl reductase 4 / 3-oxoacyl-[acyl-carrier protein] reductase beta subunit: CBR4.
23. (3R)-3-Hydroxytetradecanoyl-[acyl-carrier protein] <=> trans-Tetradec-2-enoyl-[acp]. (3R)-3-Hydroxytetradecanoyl-[acyl-carrier protein] <=> trans-Tetradec-2-enoyl-[acp] + H2O (R04568, EC 2.3.1.85). Catalysed by fatty acid synthase, animal type: FASN.
24. trans-Tetradec-2-enoyl-[acp] <=> Tetradecanoyl-[acp]. Tetradecanoyl-[acp] + NADP+ <=> trans-Tetradec-2-enoyl-[acp] + NADPH + H+ (R04967, EC 2.3.1.85, 1.3.1.-). Catalysed by fatty acid synthase, animal type: FASN; mitochondrial enoyl-[acyl-carrier protein] reductase / trans-2-enoyl-CoA reductase: MECR.
25. Tetradecanoyl-[acp] + Malonyl-[acyl-carrier protein] => 3-Oxohexadecanoyl-[acp]. Tetradecanoyl-[acp] + Malonyl-[acyl-carrier protein] <=> 3-Oxohexadecanoyl-[acp] + CO2 + Acyl-carrier protein (R04968, EC 2.3.1.179, 2.3.1.85). Catalysed by fatty acid synthase, animal type: FASN; 3-oxoacyl-[acyl-carrier-protein] synthase II: OXSM.
26. 3-Oxohexadecanoyl-[acp] <=> (3R)-3-Hydroxypalmitoyl-[acyl-carrier protein]. (3R)-3-Hydroxypalmitoyl-[acyl-carrier protein] + NADP+ <=> 3-Oxohexadecanoyl-[acp] + NADPH + H+ (R04543, EC 2.3.1.85, 1.1.1.-). Catalysed by fatty acid synthase, animal type: FASN; carbonyl reductase 4 / 3-oxoacyl-[acyl-carrier protein] reductase beta subunit: CBR4.
27. (3R)-3-Hydroxypalmitoyl-[acyl-carrier protein] <=> trans-Hexadec-2-enoyl-[acp]. (3R)-3-Hydroxypalmitoyl-[acyl-carrier protein] <=> trans-Hexadec-2-enoyl-[acp] + H2O (R04544, EC 2.3.1.85). Catalysed by fatty acid synthase, animal type: FASN.
28. trans-Hexadec-2-enoyl-[acp] <=> Hexadecanoyl-[acp]. Hexadecanoyl-[acp] + NADP+ <=> trans-Hexadec-2-enoyl-[acp] + NADPH + H+ (R04970, EC 2.3.1.85, 1.3.1.-). Catalysed by fatty acid synthase, animal type: FASN; mitochondrial enoyl-[acyl-carrier protein] reductase / trans-2-enoyl-CoA reductase: MECR.

[Reaction sequence 2]
1. Acetyl-CoA <=> Malonyl-CoA. ATP + Acetyl-CoA + HCO3- <=> ADP + Orthophosphate + Malonyl-CoA (R00742, EC 6.4.1.2). Catalysed by acetyl-CoA carboxylase / biotin carboxylase 2: ACACB (102045244); acetyl-CoA carboxylase / biotin carboxylase 1: ACACA (102035576).
2. Malonyl-CoA => Malonyl-[acyl-carrier protein]. Malonyl-CoA + Acyl-carrier protein <=> CoA + Malonyl-[acyl-carrier protein] (R01626, EC 2.3.1.39, 2.3.1.85). Catalysed by [acyl-carrier-protein] S-malonyltransferase: MCAT (102045319); fatty acid synthase, animal type: FASN.
3. From the substrate of step 1: Acetyl-CoA => Acetyl-[acyl-carrier protein]. Acetyl-CoA + Acyl-carrier protein <=> CoA + Acetyl-[acyl-carrier protein] (R01624, EC 2.3.1.85). Catalysed by fatty acid synthase, animal type: FASN.
4. Acetyl-[acyl-carrier protein] + Malonyl-[acyl-carrier protein] => Acetoacetyl-[acp]. Reaction R04355 (FASN, OXSM), as in step 1 of reaction sequence 1.

[Further reactions]
  Hexadecanoic acid => Palmitoyl-CoA. ATP + Hexadecanoic acid + CoA <=> AMP + Palmitoyl-CoA + Diphosphate (R01280, EC 6.2.1.3). Catalysed by long-chain-fatty-acid---CoA ligase: ACSL5 (102033249), ACSL1 (102035319), ACSL6 (102037766), ACSL3 (102037784), ACSL4 (102041385); long-chain-fatty-acid---CoA ligase: ACSBG1 (102031540), ACSBG2 (102035715).
  Acyl-[acyl-carrier protein] + Malonyl-[acyl-carrier protein] => 3-Oxoacyl-[acyl-carrier protein]. Acyl-[acyl-carrier protein] + Malonyl-[acyl-carrier protein] <=> 3-Oxoacyl-[acyl-carrier protein] + CO2 + Acyl-carrier protein (R02768, EC 2.3.1.179). Catalysed by 3-oxoacyl-[acyl-carrier-protein] synthase II: OXSM.
  3-Oxoacyl-[acyl-carrier protein] <=> (3R)-3-Hydroxyacyl-[acyl-carrier protein]. (3R)-3-Hydroxyacyl-[acyl-carrier protein] + NADP+ <=> 3-Oxoacyl-[acyl-carrier protein] + NADPH + H+ (R02767, EC 1.1.1.-). Catalysed by carbonyl reductase 4 / 3-oxoacyl-[acyl-carrier protein] reductase beta subunit: CBR4.
  trans-2,3-Dehydroacyl-[acyl-carrier protein] <=> Acyl-[acyl-carrier protein]. Acyl-[acyl-carrier protein] + NADP+ <=> trans-2,3-Dehydroacyl-[acyl-carrier protein] + NADPH + H+ (R01404, EC 1.3.1.-). Catalysed by fatty acid synthase, animal type: FASN; mitochondrial enoyl-[acyl-carrier protein] reductase / trans-2-enoyl-CoA reductase: MECR.
  Hexadecanoyl-[acp] + Malonyl-[acyl-carrier protein] => 3-Oxostearoyl-[acp]. Hexadecanoyl-[acp] + Malonyl-[acyl-carrier protein] <=> 3-Oxostearoyl-[acp] + Acyl-carrier protein + CO2 (R07762, EC 2.3.1.179). Catalysed by 3-oxoacyl-[acyl-carrier-protein] synthase II: OXSM.
  Octanoyl-[acp] => Octanoic acid. Octanoyl-[acp] + H2O <=> Acyl-carrier protein + Octanoic acid (R08157, EC 3.1.2.21). Catalysed by medium-chain acyl-[acyl-carrier-protein] hydrolase: OLAH (102031766).
  Decanoyl-[acp] => Decanoic acid. Decanoyl-[acp] + H2O <=> Acyl-carrier protein + Decanoic acid (R08158, EC 3.1.2.21). Catalysed by medium-chain acyl-[acyl-carrier-protein] hydrolase: OLAH.
  Dodecanoyl-[acyl-carrier protein] => Dodecanoic acid. Dodecanoyl-[acyl-carrier protein] + H2O <=> Acyl-carrier protein + Dodecanoic acid (R04014, EC 3.1.2.21). Catalysed by medium-chain acyl-[acyl-carrier-protein] hydrolase: OLAH.
  Tetradecanoyl-[acp] => Tetradecanoic acid. Tetradecanoyl-[acp] + H2O <=> Acyl-carrier protein + Tetradecanoic acid (R08159, EC 3.1.2.14). Catalysed by fatty acid synthase, animal type: FASN.
  Hexadecanoyl-[acp] => Hexadecanoic acid. Hexadecanoyl-[acp] + H2O <=> Acyl-carrier protein + Hexadecanoic acid (R01706, EC 2.3.1.85). Catalysed by fatty acid synthase, animal type: FASN.
  Malonyl-CoA + Acetyl-CoA => Long-chain fatty acid. Acetyl-CoA + n Malonyl-CoA + 2n NADPH + 2n H+ <=> Long-chain fatty acid + n CO2 + 2n NADP+ + (n+1) CoA + n H2O (R05188, EC 2.3.1.85). Catalysed by fatty acid synthase, animal type: FASN.
  Long-chain fatty acid => Long-chain acyl-CoA. ATP + Long-chain fatty acid + CoA <=> AMP + Diphosphate + Long-chain acyl-CoA (R00390, EC 6.2.1.3). Catalysed by long-chain-fatty-acid---CoA ligase: ACSL5, ACSL1, ACSL6, ACSL3, ACSL4; long-chain-fatty-acid---CoA ligase: ACSBG1, ACSBG2.
  Malonate => Malonyl-CoA. ATP + Malonate + CoA <=> AMP + Diphosphate + Malonyl-CoA (R12300, EC 6.2.1.76, 6.2.1.-). Catalysed by malonyl-CoA/methylmalonyl-CoA synthetase: ACSF3 (102043804).
  Long-chain acyl-[acyl-carrier protein] => Long-chain fatty acid. Long-chain acyl-[acyl-carrier protein] + H2O <=> Acyl-carrier protein + Long-chain fatty acid (R12329, EC 3.1.2.21). Catalysed by medium-chain acyl-[acyl-carrier-protein] hydrolase: OLAH.

The pathway described above: Fatty acid biosynthesis - Geospiza fortis (medium ground-finch)
KEGG pathway gfr00061
Class: Metabolism > Lipid metabolism

[Modules complete in this genome]
  beta-Oxidation, acyl-CoA synthesis (M00086)
  Fatty acid biosynthesis, initiation (M00082)
  Fatty acid biosynthesis, elongation (M00083)
